A KEGG organism pathway
Organism: Riemerella anatipestifer ATCC 11845 = DSM 15868 (Prokaryotes > Bacteria > Bacteroidota > Riemerella)
Projected from a reference pathway through KEGG orthologs, so not all of it need apply to this organism.

## Interactions and regulation (reference wiring, genes placed by orthology)
* RA0C_1994 [MMAB] activates Cob(II)alamin by binding.

## Genes
* RA0C_1994: ATP/cobalamin adenosyl transferase [K00798; EC 2.5.1.17]
* RA0C_2078: homocysteine s-methyltransferase [K00548; EC 2.1.1.13]
* RA0C_2079: methionine synthase [K00548; EC 2.1.1.13]

This pathway is Cobalamin transport and metabolism - Riemerella anatipestifer ATCC 11845 = DSM 15868.
KEGG pathway rai04980
Class: Organismal Systems > Digestive system
